Phosphotransferase system (PTS) - Agrobacterium vitis VAT03-9
KEGG pathway avv02060
Organism: Agrobacterium vitis VAT03-9 (Prokaryotes > Bacteria > Alphaproteobacteria > Agrobacterium)
The steps and any description are KEGG's general ones. This genome's genes are matched to them by orthology.
Class: Environmental Information Processing > Membrane transport

The phosphoenolpyruvate (PEP)-dependent phosphotransferase system (PTS) is a major mechanism used by bacteria for uptake of carbohydrates, particularly hexoses, hexitols, and disaccharides, where the source of energy is from PEP. The PTS consists of two general components, enzyme I (EI) and histidine phosphocarrier protein (HPr), and of membrane-bound sugar specific permeases (enzymes II). Each enzyme II (EII) complex consists of one or two hydrophobic integral membrane domains (domains C and D) and two hydrophilic domains (domains A and B). EII complexes may exist as distinct proteins or as a single multidomain protein. The PTS catalyzes the uptake of carbohydrates and their conversion into their respective phosphoesters during transport. There are four successive phosphoryl transfers in the PTS. Initial autophosphorylation of EI, using PEP as a substrate, is followed by transfer of the phosphoryl group from EI to HPr. EIIA catalyzes the self-phosphoryl transfer from HPr after which the phosphoryl group is transferred to histidine or cysteine residues of EIIB. The sugar is transported through the membrane-bound EIIC and is phosphorylated by the appropriate sugar-specific EIIB.

Interactions and regulation (reference wiring, genes placed by orthology)
- Key: -> activation, -| inhibition, => induced expression, =| repressed expression, --- binding, -+- dissociation, ..> indirect effect, -/- lost interaction, ... state change.
- RvVAT039_17060 [ptsH] -> RvVAT039_17050 [manXa] (phosphorylation)
- RvVAT039_17050 [manXa] is linked to D-Mannose 6-phosphate (relation type not given)
- D-Mannose is linked to RvVAT039_17050 [manXa] (relation type not given)
- Nitrogen is linked to ptsN (relation type not given)

Genes
- RvVAT039_17060: HPr kinase [K02784]
- RvVAT039_17050: PTS fructose transporter subunit IIA [K02793; EC 2.7.1.191]
- ptsN (RvVAT039_19820): PTS IIA-like nitrogen-regulatory protein PtsN [K02806; EC 2.7.1.-]
- ptsI (RvVAT039_13120): phosphoenolpyruvate--protein phosphotransferase [K08484; EC 2.7.3.9]
